EMBL GEMs Sphingopyxis macrogoltabida 203: Alanine and Aspartate Metabolism
Organism: Sphingopyxis macrogoltabida 203
7 reactions and 14 genes.
The model file names no subsystems; reactions are grouped by the subsystem or pathway that their identifiers have in BiGG, VMH, KEGG or MetaCyc, so a group may be only a fragment of its pathway.

- L-Alanine <-> D-Alanine in the cytosol. Alanine racemase (EC 5.1.1.1), encoded by WP_054726780.1 or WP_082395465.1.
- D-Alanine + FAD + H2O -> FADH2 + Ammonium + Pyruvate in the cytosol. D-Amino acid dehydrogenase (EC 1.4.99.1), encoded by WP_054728242.1.
- 2-Oxoglutarate + L-Alanine <-> L-Glutamate + Pyruvate in the cytosol. L-alanine transaminase (EC 2.6.1.2), encoded by WP_054724680.1 or WP_054732992.1.
- 2-Oxoglutarate + L-Aspartate <-> L-Glutamate + Oxaloacetate in the cytosol. Aspartate transaminase (EC 2.6.1.1), encoded by WP_054724127.1 or WP_054724659.1 or WP_054725118.1 or WP_054730976.1 or WP_054731325.1 or WP_054732992.1.
- L-Asparagine + H2O -> L-Aspartate + Ammonium in the cytosol. L-asparaginase (EC 3.5.1.38), encoded by WP_054733779.1.
- L-Aspartate + ATP + L-Glutamine + H2O -> AMP + L-Asparagine + L-Glutamate + H+ + Diphosphate in the cytosol. Asparagine synthase (glutamine-hydrolysing) (EC 6.3.5.4), encoded by WP_054730079.1 or WP_082396435.1.
- L-Aspartate + H2O + O2 -> Hydrogen peroxide + Ammonium + Oxaloacetate in the cytosol. L-aspartate oxidase (EC 1.4.3.2), encoded by WP_054732417.1.

Genes: WP_054726780.1, WP_082395465.1, WP_054724680.1, WP_054732992.1, WP_054733779.1, WP_054730079.1, WP_082396435.1, WP_054732417.1, WP_054724127.1, WP_054724659.1, WP_054725118.1, WP_054730976.1, WP_054731325.1, WP_054728242.1